Phenylacetate degradation in Chelatococcus asaccharovorans

Class: Aromatic compound metabolism. Proteins placed by automatic annotation (unreviewed entries).

Member: phenylacetate--CoA ligase (EC 6.2.1.30). Genes: C7450_101162 (A0A2V3UHX3)
  2-phenylacetate + ATP + CoA = phenylacetyl-CoA + AMP + diphosphate [RHEA:20956]
